MapMan bin: Protein homeostasis > autophagy > phagophore expansion > membrane shuttling
Species: Daucus carota
Database: MapMan bin assignment (PLAZA 5.0)
Identifier: 19.3.3.5
Parent bin: Protein homeostasis > autophagy > phagophore expansion
Child terms with annotated genes: Protein homeostasis > autophagy > phagophore expansion > membrane shuttling > ATG9-2-18 membrane-recruiting complex (13); Protein homeostasis > autophagy > phagophore expansion > membrane shuttling > ATG9-transport factor (ATG27) (1)

Protein homeostasis > autophagy > phagophore expansion > membrane shuttling > ATG9-2-18 membrane-recruiting complex (13):
DCAR_000309, DCAR_000939, DCAR_001934, DCAR_003346, DCAR_005697, DCAR_009467, DCAR_012398, DCAR_020158, DCAR_022030, DCAR_022522, DCAR_024733, DCAR_029450, DCAR_031935

Protein homeostasis > autophagy > phagophore expansion > membrane shuttling > ATG9-transport factor (ATG27) (1):
- DCAR_011848
